Chloroalkane and chloroalkene degradation - Cronobacter dublinensis
KEGG pathway cdm00625
Organism: Cronobacter dublinensis (Prokaryotes > Bacteria > Enterobacteria > Cronobacter)
The steps and any description are KEGG's general ones. This genome's genes are matched to them by orthology.
Class: Metabolism > Xenobiotics biodegradation and metabolism

[Reactions]
trans-3-Chloro-2-propene-1-ol => trans-3-Chloroallyl aldehyde. trans-3-Chloro-2-propene-1-ol + NAD+ <=> trans-3-Chloroallyl aldehyde + NADH + H+ (R05233, EC 1.1.1.1). Catalysed by alcohol dehydrogenase: AFK67_05620; S-(hydroxymethyl)glutathione dehydrogenase / alcohol dehydrogenase: AFK67_10385; acetaldehyde dehydrogenase / alcohol dehydrogenase: AFK67_11045; alcohol dehydrogenase, propanol-preferring: AFK67_10515; alcohol dehydrogenase: AFK67_00795.
cis-3-Chloro-2-propene-1-ol => cis-3-Chloroallyl aldehyde. cis-3-Chloro-2-propene-1-ol + NAD+ <=> cis-3-Chloroallyl aldehyde + NADH + H+ (R05234, EC 1.1.1.1). Catalysed by alcohol dehydrogenase: AFK67_05620; S-(hydroxymethyl)glutathione dehydrogenase / alcohol dehydrogenase: AFK67_10385; acetaldehyde dehydrogenase / alcohol dehydrogenase: AFK67_11045; alcohol dehydrogenase, propanol-preferring: AFK67_10515; alcohol dehydrogenase: AFK67_00795.
